Organism: Coccidioides immitis RS. Proteins placed by automatic annotation (unreviewed entries).

Sub-pathway: acetoacetate from (S)-3-hydroxy-3-methylglutaryl-CoA
Step 1 of 1: hydroxymethylglutaryl-CoA lyase (EC 4.1.3.4). Genes: CIMG_05209 (J3KF32)
  (3S)-3-hydroxy-3-methylglutaryl-CoA = acetoacetate + acetyl-CoA [RHEA:24404]

Pathway: (S)-3-hydroxy-3-methylglutaryl-CoA degradation (metabolic intermediate metabolism) in Coccidioides immitis RS.
